Pathway: Lipoic acid metabolism - Sporosarcina sp. P33
KEGG pathway spor00785
Organism: Sporosarcina sp. P33 (Prokaryotes > Bacteria > Bacilli > Sporosarcina)
Derived from the reference map by orthology, which does not show that the pathway is active here.
Class: Metabolism > Metabolism of cofactors and vitamins

[Pyruvate oxidation, pyruvate => acetyl-CoA (module M00307, complete in this genome)]
Step 1: Pyruvate + Thiamin diphosphate => 2-(alpha-Hydroxyethyl)thiamine diphosphate. Pyruvate + Thiamin diphosphate <=> 2-(alpha-Hydroxyethyl)thiamine diphosphate + CO2 (R00014, EC 1.2.4.1). Catalysed by pyruvate dehydrogenase E1 component subunit alpha: SporoP33_13555; pyruvate dehydrogenase E1 component subunit beta: SporoP33_13560.
Step 2: 2-(alpha-Hydroxyethyl)thiamine diphosphate + Enzyme N6-(lipoyl)lysine <=> [Dihydrolipoyllysine-residue acetyltransferase] S-acetyldihydrolipoyllysine + Thiamin diphosphate (R03270, EC 1.2.4.1). Catalysed by pyruvate dehydrogenase E1 component subunit alpha: SporoP33_13555; pyruvate dehydrogenase E1 component subunit beta: SporoP33_13560.
Step 3: [Dihydrolipoyllysine-residue acetyltransferase] S-acetyldihydrolipoyllysine => Acetyl-CoA + Enzyme N6-(dihydrolipoyl)lysine. Acetyl-CoA + Enzyme N6-(dihydrolipoyl)lysine <=> CoA + [Dihydrolipoyllysine-residue acetyltransferase] S-acetyldihydrolipoyllysine (R02569, EC 2.3.1.12). Catalysed by pyruvate dehydrogenase E2 component (dihydrolipoyllysine-residue acetyltransferase): SporoP33_01070, SporoP33_13565.
  Alternative to steps 1-3: Pyruvate => Acetyl-CoA. Pyruvate + CoA + NAD+ <=> Acetyl-CoA + CO2 + NADH + H+ (R00209, EC 1.2.1.104). Catalysed by pyruvate dehydrogenase E1 component subunit alpha: SporoP33_13555; pyruvate dehydrogenase E1 component subunit beta: SporoP33_13560; dihydrolipoyl dehydrogenase: SporoP33_00440, SporoP33_01085, SporoP33_13570; pyruvate dehydrogenase E2 component (dihydrolipoyllysine-residue acetyltransferase): SporoP33_01070, SporoP33_13565.
Step 4: Enzyme N6-(dihydrolipoyl)lysine <=> Enzyme N6-(lipoyl)lysine. Enzyme N6-(dihydrolipoyl)lysine + NAD+ <=> Enzyme N6-(lipoyl)lysine + NADH + H+ (R07618, EC 1.8.1.4). Catalysed by dihydrolipoyl dehydrogenase: SporoP33_00440, SporoP33_01085, SporoP33_13570.

[Glycine cleavage system (module M00621, complete in this genome)]
Step 1: Glycine + Lipoylprotein <=> [Protein]-S8-aminomethyldihydrolipoyllysine + CO2 (R03425, EC 1.4.4.2). Catalysed by glycine cleavage system P protein (glycine dehydrogenase) subunit 1: SporoP33_00200; glycine cleavage system P protein (glycine dehydrogenase) subunit 2: SporoP33_00205.
Step 2: [Protein]-S8-aminomethyldihydrolipoyllysine + Tetrahydrofolate <=> Dihydrolipoylprotein + 5,10-Methylenetetrahydrofolate + Ammonia (R04125, EC 2.1.2.10). Catalysed by glycine cleavage system T protein (aminomethyltransferase): SporoP33_00195.
Step 3: Dihydrolipoylprotein <=> Lipoylprotein. Dihydrolipoylprotein + NAD+ <=> Lipoylprotein + NADH + H+ (R03815, EC 1.8.1.4). Catalysed by dihydrolipoyl dehydrogenase: SporoP33_00440, SporoP33_01085, SporoP33_13570.
Step 4: From the substrate of step 2: Glycine + Tetrahydrofolate => Ammonia + 5,10-Methylenetetrahydrofolate. Glycine + Tetrahydrofolate + NAD+ <=> 5,10-Methylenetetrahydrofolate + Ammonia + CO2 + NADH + H+ (R01221, EC 1.4.1.27). Catalysed by glycine cleavage system P protein (glycine dehydrogenase) subunit 1: SporoP33_00200; glycine cleavage system P protein (glycine dehydrogenase) subunit 2: SporoP33_00205; dihydrolipoyl dehydrogenase: SporoP33_00440, SporoP33_01085, SporoP33_13570; glycine cleavage system T protein (aminomethyltransferase): SporoP33_00195; glycine cleavage system H protein: SporoP33_03945.

[Lipoic acid biosynthesis, animals and bacteria, octanoyl-ACP => dihydrolipoyl-H => dihydrolipoyl-E2 (module M00883, complete in this genome)]
Step 1: Octanoyl-[acp] => [Glycine cleavage system H]-N6-octanoyl-L-lysine. Octanoyl-[acp] + Glycine cleavage system H <=> [Glycine cleavage system H]-N6-octanoyl-L-lysine + Acyl-carrier protein (R12428, EC 2.3.1.181). Catalysed by lipoyl(octanoyl) transferase: SporoP33_00275.
Step 2: [Glycine cleavage system H]-N6-octanoyl-L-lysine => Dihydrolipoylprotein. [Glycine cleavage system H]-N6-octanoyl-L-lysine + [Fe-S] cluster scaffold protein carrying a [4Fe-4S]2+ cluster + 2 S-Adenosyl-L-methionine + 2 Reduced [2Fe-2S] ferredoxin + 8 H+ <=> Dihydrolipoylprotein + [Fe-S] cluster scaffold protein + 2 Hydrogen sulfide + 4 Fe2+ + 2 L-Methionine + 2 5'-Deoxyadenosine + 2 Oxidized [2Fe-2S] ferredoxin (R12424, EC 2.8.1.8). Catalysed by lipoyl synthase: SporoP33_03830.
Step 3: Dihydrolipoylprotein => Enzyme N6-(dihydrolipoyl)lysine. Dihydrolipoylprotein + Lipoyl-carrier protein E2 <=> Glycine cleavage system H + Enzyme N6-(dihydrolipoyl)lysine (R12432, EC 2.3.1.204). Catalysed by lipoyl-[GcvH]:protein N-lipoyltransferase: SporoP33_11220.

[Further reactions]
  [Lipoyl-carrier protein E2]-N6-octanoyl-L-lysine => Enzyme N6-(dihydrolipoyl)lysine. [Lipoyl-carrier protein E2]-N6-octanoyl-L-lysine + [Fe-S] cluster scaffold protein carrying a [4Fe-4S]2+ cluster + 2 S-Adenosyl-L-methionine + 2 Reduced [2Fe-2S] ferredoxin + 8 H+ <=> Enzyme N6-(dihydrolipoyl)lysine + [Fe-S] cluster scaffold protein + 2 Hydrogen sulfide + 4 Fe2+ + 2 L-Methionine + 2 5'-Deoxyadenosine + 2 Oxidized [2Fe-2S] ferredoxin (R12423, EC 2.8.1.8). Catalysed by lipoyl synthase: SporoP33_03830.
  Links Enzyme N6-(dihydrolipoyl)lysine + 2-Methylpropanoyl-CoA and [Dihydrolipoyllysine-residue (2-methylpropanoyl)transferase] S-(2-methylpropanoyl)dihydrolipoyllysine. 2-Methylpropanoyl-CoA + Enzyme N6-(dihydrolipoyl)lysine <=> CoA + [Dihydrolipoyllysine-residue (2-methylpropanoyl)transferase] S-(2-methylpropanoyl)dihydrolipoyllysine (R02662, EC 2.3.1.168). Catalysed by 2-oxoisovalerate dehydrogenase E2 component (dihydrolipoyl transacylase): SporoP33_00455.
  Links Enzyme N6-(dihydrolipoyl)lysine + (S)-2-Methylbutanoyl-CoA and [Dihydrolipoyllysine-residue (2-methylpropanoyl)transferase] S-(2-methylbutanoyl)dihydrolipoyllysine. (S)-2-Methylbutanoyl-CoA + Enzyme N6-(dihydrolipoyl)lysine <=> CoA + [Dihydrolipoyllysine-residue (2-methylpropanoyl)transferase] S-(2-methylbutanoyl)dihydrolipoyllysine (R03174, EC 2.3.1.168). Catalysed by 2-oxoisovalerate dehydrogenase E2 component (dihydrolipoyl transacylase): SporoP33_00455.
  Links Enzyme N6-(dihydrolipoyl)lysine + 3-Methylbutanoyl-CoA and [Dihydrolipoyllysine-residue (2-methylpropanoyl)transferase] S-(3-methylbutanoyl)dihydrolipoyllysine. 3-Methylbutanoyl-CoA + Enzyme N6-(dihydrolipoyl)lysine <=> CoA + [Dihydrolipoyllysine-residue (2-methylpropanoyl)transferase] S-(3-methylbutanoyl)dihydrolipoyllysine (R04097, EC 2.3.1.168). Catalysed by 2-oxoisovalerate dehydrogenase E2 component (dihydrolipoyl transacylase): SporoP33_00455.
  2-Oxoglutarate + Thiamin diphosphate => 3-Carboxy-1-hydroxypropyl-ThPP. 2-Oxoglutarate + Thiamin diphosphate <=> 3-Carboxy-1-hydroxypropyl-ThPP + CO2 (R00621, EC 1.2.4.2). Catalysed by 2-oxoglutarate dehydrogenase E1 component: SporoP33_00900.
  3-Carboxy-1-hydroxypropyl-ThPP + Enzyme N6-(lipoyl)lysine <=> [Dihydrolipoyllysine-residue succinyltransferase] S-succinyldihydrolipoyllysine + Thiamin diphosphate (R03316, EC 1.2.4.2). Catalysed by 2-oxoglutarate dehydrogenase E1 component: SporoP33_00900.
  Links Thiamin diphosphate + 3-Methyl-2-oxobutanoic acid and 2-Methyl-1-hydroxypropyl-ThPP. 3-Methyl-2-oxobutanoic acid + Thiamin diphosphate <=> 2-Methyl-1-hydroxypropyl-ThPP + CO2 (R07599, EC 1.2.4.4). Catalysed by 2-oxoisovalerate dehydrogenase E1 component subunit alpha: SporoP33_00445; 2-oxoisovalerate dehydrogenase E1 component subunit beta: SporoP33_00450.
  Links 2-Methyl-1-hydroxypropyl-ThPP + Enzyme N6-(lipoyl)lysine and Thiamin diphosphate + [Dihydrolipoyllysine-residue (2-methylpropanoyl)transferase] S-(2-methylpropanoyl)dihydrolipoyllysine. 2-Methyl-1-hydroxypropyl-ThPP + Enzyme N6-(lipoyl)lysine <=> [Dihydrolipoyllysine-residue (2-methylpropanoyl)transferase] S-(2-methylpropanoyl)dihydrolipoyllysine + Thiamin diphosphate (R07600, EC 1.2.4.4). Catalysed by 2-oxoisovalerate dehydrogenase E1 component subunit alpha: SporoP33_00445; 2-oxoisovalerate dehydrogenase E1 component subunit beta: SporoP33_00450.
  Links Thiamin diphosphate + 4-Methyl-2-oxopentanoate and 3-Methyl-1-hydroxybutyl-ThPP. 4-Methyl-2-oxopentanoate + Thiamin diphosphate <=> 3-Methyl-1-hydroxybutyl-ThPP + CO2 (R07601, EC 1.2.4.4). Catalysed by 2-oxoisovalerate dehydrogenase E1 component subunit alpha: SporoP33_00445; 2-oxoisovalerate dehydrogenase E1 component subunit beta: SporoP33_00450.
  Links 3-Methyl-1-hydroxybutyl-ThPP + Enzyme N6-(lipoyl)lysine and Thiamin diphosphate + [Dihydrolipoyllysine-residue (2-methylpropanoyl)transferase] S-(3-methylbutanoyl)dihydrolipoyllysine. 3-Methyl-1-hydroxybutyl-ThPP + Enzyme N6-(lipoyl)lysine <=> [Dihydrolipoyllysine-residue (2-methylpropanoyl)transferase] S-(3-methylbutanoyl)dihydrolipoyllysine + Thiamin diphosphate (R07602, EC 1.2.4.4). Catalysed by 2-oxoisovalerate dehydrogenase E1 component subunit alpha: SporoP33_00445; 2-oxoisovalerate dehydrogenase E1 component subunit beta: SporoP33_00450.
  Links Thiamin diphosphate + (S)-3-Methyl-2-oxopentanoic acid and 2-Methyl-1-hydroxybutyl-ThPP. (S)-3-Methyl-2-oxopentanoic acid + Thiamin diphosphate <=> 2-Methyl-1-hydroxybutyl-ThPP + CO2 (R07603, EC 1.2.4.4). Catalysed by 2-oxoisovalerate dehydrogenase E1 component subunit alpha: SporoP33_00445; 2-oxoisovalerate dehydrogenase E1 component subunit beta: SporoP33_00450.
  Links 2-Methyl-1-hydroxybutyl-ThPP + Enzyme N6-(lipoyl)lysine and Thiamin diphosphate + [Dihydrolipoyllysine-residue (2-methylpropanoyl)transferase] S-(2-methylbutanoyl)dihydrolipoyllysine. 2-Methyl-1-hydroxybutyl-ThPP + Enzyme N6-(lipoyl)lysine <=> [Dihydrolipoyllysine-residue (2-methylpropanoyl)transferase] S-(2-methylbutanoyl)dihydrolipoyllysine + Thiamin diphosphate (R07604, EC 1.2.4.4). Catalysed by 2-oxoisovalerate dehydrogenase E1 component subunit alpha: SporoP33_00445; 2-oxoisovalerate dehydrogenase E1 component subunit beta: SporoP33_00450.
  [Dihydrolipoyllysine-residue succinyltransferase] S-glutaryldihydrolipoyllysine => Enzyme N6-(dihydrolipoyl)lysine + Glutaryl-CoA. Glutaryl-CoA + Enzyme N6-(dihydrolipoyl)lysine <=> CoA + [Dihydrolipoyllysine-residue succinyltransferase] S-glutaryldihydrolipoyllysine (R02571, EC 2.3.1.61). Catalysed by 2-oxoglutarate dehydrogenase E2 component (dihydrolipoamide succinyltransferase): SporoP33_00895.
  [Dihydrolipoyllysine-residue succinyltransferase] S-succinyldihydrolipoyllysine => Succinyl-CoA + Enzyme N6-(dihydrolipoyl)lysine. Succinyl-CoA + Enzyme N6-(dihydrolipoyl)lysine <=> CoA + [Dihydrolipoyllysine-residue succinyltransferase] S-succinyldihydrolipoyllysine (R02570, EC 2.3.1.61). Catalysed by 2-oxoglutarate dehydrogenase E2 component (dihydrolipoamide succinyltransferase): SporoP33_00895.
  (R)-Lipoate => Lipoyl-AMP. ATP + (R)-Lipoate <=> Diphosphate + Lipoyl-AMP (R07770, EC 6.3.1.20). Catalysed by lipoate---protein ligase: SporoP33_12790.
  Octanoic acid => [Lipoyl-carrier protein E2]-N6-octanoyl-L-lysine. ATP + Octanoic acid + Lipoyl-carrier protein E2 <=> [Lipoyl-carrier protein E2]-N6-octanoyl-L-lysine + AMP + Diphosphate (R12429, EC 6.3.1.20). Catalysed by lipoate---protein ligase: SporoP33_12790.
  (R)-Lipoate => Lipoylprotein. ATP + (R)-Lipoate + Glycine cleavage system H <=> Lipoylprotein + AMP + Diphosphate (R12433, EC 6.3.1.20). Catalysed by lipoate---protein ligase: SporoP33_12790.
  Dihydrolipoate => Dihydrolipoyl-AMP. ATP + Dihydrolipoate <=> Dihydrolipoyl-AMP + Diphosphate (R12434). Catalysed by lipoate---protein ligase: SporoP33_12790.
  (R)-Lipoate => Enzyme N6-(lipoyl)lysine. ATP + (R)-Lipoate + Lipoyl-carrier protein E2 <=> Enzyme N6-(lipoyl)lysine + AMP + Diphosphate (R12449, EC 6.3.1.20). Catalysed by lipoate---protein ligase: SporoP33_12790.

[Modules complete in this genome]
  Glycine cleavage system (M00621)
  Pyruvate oxidation, pyruvate => acetyl-CoA (M00307)
  Lipoic acid biosynthesis, animals and bacteria, octanoyl-ACP => dihydrolipoyl-H => dihydrolipoyl-E2 (M00883)
